TRNA-queuosine biosynthesis in Azohydromonas caseinilytica

Class: tRNA modification. Proteins placed by automatic annotation (unreviewed entries).

Member: preQ1 synthase (EC 1.7.1.13). Genes: queF (HHL10_05775, A0A848F816)
  7-aminomethyl-7-carbaguanine + 2 NADP(+) = 7-cyano-7-carbaguanine + 2 NADPH + 3 H(+) [RHEA:13409]
Member: tRNA-guanosine(34) preQ1 transglycosylase (EC 2.4.2.29). Genes: tgt (HHL10_02685, A0A848F5G0)
  7-aminomethyl-7-carbaguanine + guanosine(34) in tRNA = 7-aminomethyl-7-carbaguanosine(34) in tRNA + guanine [RHEA:24104]
Member: S-adenosylmethionine:tRNA ribosyltransferase-isomerase (EC 2.4.99.17). Genes: queA (HHL10_02695, A0A848F482)
  7-aminomethyl-7-carbaguanosine(34) in tRNA + S-adenosyl-L-methionine = epoxyqueuosine(34) in tRNA + adenine + L-methionine + 2 H(+) [RHEA:32155]
Member: epoxyqueuosine reductase (EC 1.17.99.6). Genes: queG (HHL10_06780, A0A848F9J1)
  epoxyqueuosine(34) in tRNA + AH2 = queuosine(34) in tRNA + A + H2O [RHEA:32159]
